Pathway: Amino sugar and nucleotide sugar metabolism - Gymnodraco acuticeps
KEGG pathway gacu00520
Organism: Gymnodraco acuticeps (Eukaryotes > Animals > Fishes > other Teleostei)
Genes are placed on KEGG's reference pathway by orthology. The organism may not use every step.
Class: Metabolism > Carbohydrate metabolism

UDP-GlcNAc biosynthesis, eukaryotes, Fru-6P => UDP-GlcNAc (module M00892, complete in this genome):
Step 1: D-Fructose 6-phosphate => D-Glucosamine 6-phosphate. L-Glutamine + D-Fructose 6-phosphate <=> L-Glutamate + D-Glucosamine 6-phosphate (R00768, EC 2.6.1.16). Catalysed by glutamine---fructose-6-phosphate transaminase (isomerizing): gfpt2 (117555962), gfpt1 (117561071).
Step 2: D-Glucosamine 6-phosphate => N-Acetyl-D-glucosamine 6-phosphate. Acetyl-CoA + D-Glucosamine 6-phosphate <=> CoA + N-Acetyl-D-glucosamine 6-phosphate (R02058, EC 2.3.1.4). Catalysed by glucosamine-phosphate N-acetyltransferase: gnpnat1 (117556686).
Step 3: N-Acetyl-D-glucosamine 6-phosphate <=> N-Acetyl-alpha-D-glucosamine 1-phosphate (R08193, EC 5.4.2.3). Catalysed by phosphoacetylglucosamine mutase: pgm3 (117538524).
Step 4: N-Acetyl-alpha-D-glucosamine 1-phosphate => UDP-N-acetyl-alpha-D-glucosamine. UTP + N-Acetyl-alpha-D-glucosamine 1-phosphate <=> Diphosphate + UDP-N-acetyl-alpha-D-glucosamine (R00416, EC 2.7.7.23). Catalysed by UDP-N-acetylglucosamine/UDP-N-acetylgalactosamine diphosphorylase: uap1l1 (117547292), uap1 (117555220).

UDP-Glc biosynthesis, Glc => UDP-Glc (module M00549, complete in this genome):
Step 1: alpha-D-Glucose => alpha-D-Glucose 6-phosphate. ATP + alpha-D-Glucose <=> ADP + alpha-D-Glucose 6-phosphate (R01786, EC 2.7.1.1, 2.7.1.2). Catalysed by hexokinase: 117550618, 117551423, hk1 (117551424), 117553106; glucokinase: gck (117560230).
Step 2: alpha-D-Glucose 6-phosphate <=> D-Glucose 1-phosphate. D-Glucose 1-phosphate <=> alpha-D-Glucose 6-phosphate (R00959, EC 5.4.2.2). Catalysed by phosphoglucomutase: 117545455, pgm1 (117542701); phosphoglucomutase / phosphopentomutase: pgm2 (117543374).
Step 3: D-Glucose 1-phosphate <=> UDP-glucose. UTP + D-Glucose 1-phosphate <=> Diphosphate + UDP-glucose (R00289, EC 2.7.7.9). Catalysed by UTP--glucose-1-phosphate uridylyltransferase: ugp2b (117542333).

GDP-Man biosynthesis, Man => GDP-Man (module M01015, complete in this genome):
Step 1: D-Mannose => D-Mannose 6-phosphate. ATP + D-Mannose <=> ADP + D-Mannose 6-phosphate (R01326, EC 2.7.1.1). Catalysed by hexokinase: 117550618, 117551423, hk1, 117553106.
Step 2: D-Mannose 6-phosphate <=> D-Mannose 1-phosphate (R01818, EC 5.4.2.8). Catalysed by phosphomannomutase: pmm2 (117551610), pmm1 (117534902).
Step 3: D-Mannose 1-phosphate <=> GDP-mannose. GTP + D-Mannose 1-phosphate <=> Diphosphate + GDP-mannose (R00885, EC 2.7.7.13). Catalysed by mannose-1-phosphate guanylyltransferase: 117542234, gmppb (117542236), gmppaa (117560121).

UDP-Gal biosynthesis, Gal => UDP-Gal (module M00554, complete in this genome):
Step 1: alpha-D-Galactose => alpha-D-Galactose 1-phosphate. ATP + alpha-D-Galactose <=> ADP + alpha-D-Galactose 1-phosphate (R01092, EC 2.7.1.6). Catalysed by galactokinase: galk1 (117549773).
Step 2: alpha-D-Galactose 1-phosphate <=> UDP-alpha-D-galactose. UDP-glucose + alpha-D-Galactose 1-phosphate <=> D-Glucose 1-phosphate + UDP-alpha-D-galactose (R00955, EC 2.7.7.12). Catalysed by UDPglucose--hexose-1-phosphate uridylyltransferase: galt (117562705).

UDP-Xyl/L-Ara biosynthesis, UDP-Glc => UDP-Xyl => UDP-L-Ala (module M00997, partly present):
Step 1: UDP-glucose => UDP-glucuronate. UDP-glucose + H2O + 2 NAD+ <=> UDP-glucuronate + 2 NADH + 2 H+ (R00286, EC 1.1.1.22). Catalysed by UDPglucose 6-dehydrogenase: ugdh (117543437).
Step 2: UDP-glucuronate => UDP-D-xylose. UDP-glucuronate <=> UDP-D-xylose + CO2 (R01384, EC 4.1.1.35). Catalysed by UDP-glucuronate decarboxylase: uxs1 (117544583).
Step 3: UDP-D-xylose <=> UDP-L-arabinose. Reaction R01473. No gene is listed for this step.

Further reactions:
* N-Acetyl-alpha-D-galactosamine 1-phosphate <=> UDP-N-acetyl-D-galactosamine. UTP + N-Acetyl-alpha-D-galactosamine 1-phosphate <=> Diphosphate + UDP-N-acetyl-D-galactosamine (R10183, EC 2.7.7.83). Catalysed by UDP-N-acetylglucosamine/UDP-N-acetylgalactosamine diphosphorylase: uap1l1, uap1.
* N-Acetyl-D-glucosamine => N-Acetyl-D-glucosamine 6-phosphate. ATP + N-Acetyl-D-glucosamine <=> ADP + N-Acetyl-D-glucosamine 6-phosphate (R01201, EC 2.7.1.59). Catalysed by N-acetylglucosamine kinase: nagk (117547309).
* D-Fructose 6-phosphate <=> D-Mannose 6-phosphate. D-Mannose 6-phosphate <=> D-Fructose 6-phosphate (R00772, EC 5.3.1.8). Catalysed by mannose-6-phosphate isomerase: mpi (117559374).
* UDP-glucose <=> UDP-alpha-D-galactose (R00291, EC 5.1.3.2). Catalysed by UDP-glucose 4-epimerase: gale (117549831).
* L-Fucose 1-phosphate <=> GDP-L-fucose. GTP + L-Fucose 1-phosphate <=> Diphosphate + GDP-L-fucose (R01951, EC 2.7.7.30). Catalysed by fucose-1-phosphate guanylyltransferase: fpgt (117550936).
* D-Glucuronate => D-Glucuronate 1-phosphate. ATP + D-Glucuronate <=> ADP + D-Glucuronate 1-phosphate (R01476, EC 2.7.1.43). Catalysed by glucuronokinase: gkup (117562132).
* D-Glucosamine 6-phosphate => D-Fructose 6-phosphate. D-Glucosamine 6-phosphate + H2O <=> D-Fructose 6-phosphate + Ammonia (R00765, EC 3.5.99.6). Catalysed by glucosamine-6-phosphate deaminase: 117557328, gnpda1 (117556010).
* UDP-N-acetyl-alpha-D-glucosamine => Chitin. UDP-N-acetyl-alpha-D-glucosamine + Chitin <=> UDP + Chitin (R02335, EC 2.4.1.16). Catalysed by chitin synthase: chs1 (117551436).
* Chitin => N-Acetyl-D-glucosamine. Chitin + H2O <=> N-Acetyl-D-glucosamine + Chitin (R01206, EC 3.2.1.14). Catalysed by chitinase: chia.1 (117552407), 117552408, 117552409, 117547527, 117543030, 117543045, 117543128.
* N-Acetyl-D-glucosamine <=> N-Acetyl-D-mannosamine (R01207, EC 5.1.3.8). Catalysed by N-acylglucosamine 2-epimerase: renbp (117547726).
* N-Acetyl-D-mannosamine => N-Acetyl-D-mannosamine 6-phosphate. ATP + N-Acetyl-D-mannosamine <=> ADP + N-Acetyl-D-mannosamine 6-phosphate (R02705, EC 2.7.1.60). Catalysed by bifunctional UDP-N-acetylglucosamine 2-epimerase / N-acetylmannosamine kinase: gne (117561279).
* N-Acetyl-D-glucosamine 6-phosphate => D-Glucosamine 6-phosphate. N-Acetyl-D-glucosamine 6-phosphate + H2O <=> D-Glucosamine 6-phosphate + Acetate (R02059, EC 3.5.1.25). Catalysed by N-acetylglucosamine-6-phosphate deacetylase: amdhd2 (117539804).
* D-Glucosamine => D-Glucosamine 6-phosphate. ATP + D-Glucosamine <=> ADP + D-Glucosamine 6-phosphate (R01961, EC 2.7.1.1). Catalysed by hexokinase: 117550618, 117551423, hk1, 117553106.
* Chitin => Chitobiose. Chitin + H2O <=> Chitobiose + Chitin (R02334, EC 3.2.1.14). Catalysed by chitinase: chia.1, 117552408, 117552409, 117547527, 117543030, 117543045, 117543128.
* Chitobiose => N-Acetyl-D-glucosamine. Chitobiose + H2O <=> 2 N-Acetyl-D-glucosamine (R00022, EC 3.2.1.52). Catalysed by hexosaminidase: hexa (117538838), hexb (117561480).
* alpha-D-Glucose 6-phosphate <=> beta-D-Fructose 6-phosphate (R02740, EC 5.3.1.9). Catalysed by glucose-6-phosphate isomerase: gpib (117536488).
* alpha-D-Glucose 6-phosphate <=> D-Fructose 6-phosphate (R13199, EC 5.3.1.9). Catalysed by glucose-6-phosphate isomerase: gpib.
* GDP-L-fucose <=> GDP-4-dehydro-6-deoxy-D-mannose. GDP-L-fucose + NADP+ <=> GDP-4-dehydro-6-deoxy-D-mannose + NADPH + H+ (R05692, EC 1.1.1.271). Catalysed by GDP-L-fucose synthase: 117545664, 117552725, 117560515.
* D-Fructose => D-Fructose 6-phosphate. ATP + D-Fructose <=> ADP + D-Fructose 6-phosphate (R00760, EC 2.7.1.1). Catalysed by hexokinase: 117550618, 117551423, hk1, 117553106.
* N-Acetyl-D-galactosamine => N-Acetyl-alpha-D-galactosamine 1-phosphate. N-Acetyl-D-galactosamine + ATP <=> N-Acetyl-alpha-D-galactosamine 1-phosphate + ADP (R08967, EC 2.7.1.157). Catalysed by N-acetylgalactosamine kinase: galk2 (117538905).

Other genes on the map:
* 117555257: sialic acid synthase-like [K05304; EC 2.5.1.56, 2.5.1.57, 2.5.1.132]
* nansa (117561263): N-acetylneuraminic acid synthase a [K05304; EC 2.5.1.56, 2.5.1.57, 2.5.1.132]
* 117561638: sialic acid synthase-like [K05304; EC 2.5.1.56, 2.5.1.57, 2.5.1.132]
* nanp (117551253): N-acylneuraminate-9-phosphatase [K01097; EC 3.1.3.29]
* npl (117550959): N-acetylneuraminate lyase isoform X1 [K01639; EC 4.1.3.3]
* 117544095: N-acylneuraminate cytidylyltransferase-like [K21749; EC 2.7.7.43, 2.7.7.92]
* 117551232: cytidine monophosphate-N-acetylneuraminic acid hydroxylase-like [K08080; EC 1.14.18.2]
* 117551235: cytidine monophosphate-N-acetylneuraminic acid hydroxylase-like [K08080; EC 1.14.18.2]
* 117532939: cytochrome b5 reductase 4 isoform X1 [K00326; EC 1.6.2.2]
* 117552417: NADH-cytochrome b5 reductase 3-like [K00326; EC 1.6.2.2]
* gmds (117560532): GDP-mannose 4,6 dehydratase [K01711; EC 4.2.1.47]

Compounds on the reference map, across all species:
UDP-glucose; D-Glucose; UDP-N-acetyl-alpha-D-glucosamine; UDP-alpha-D-galactose; D-Fructose 6-phosphate; D-Fructose; GDP-mannose; D-Glucose 1-phosphate; CMP-N-acetylneuraminate; N-Acetyl-D-glucosamine; D-Mannose; UDP-glucuronate; D-Xylose; UDP-D-xylose; D-Glucuronate; UDP-N-acetyl-D-galactosamine; D-Arabinose; L-Arabinose; alpha-D-Glucose; N-Acetylneuraminate; D-Mannose 6-phosphate; GDP-L-fucose; D-Glucosamine; D-Galacturonate; D-Glucosamine 6-phosphate; N-Acetyl-D-glucosamine 6-phosphate; GDP-glucose; alpha-D-Galactose 1-phosphate; Chitin; ADP-glucose; CDP-glucose; UDP-D-galacturonate; D-Mannose 1-phosphate; N-Acetyl-D-mannosamine; alpha-D-Glucose 6-phosphate; Pectin; Chitosan; UDP-L-arabinose; GDP-D-mannuronate; alpha-D-Galactose; Ferricytochrome b5; Ferrocytochrome b5; L-Fucose; UDP-N-acetylmuramate; N-Acetyl-D-galactosamine; UDP-N-acetyl-D-mannosamine; CDP-4-dehydro-6-deoxy-D-glucose; GDP-4-dehydro-6-deoxy-D-mannose; UDP-apiose; Chitobiose; CDP-abequose; UDP-L-rhamnose; GDP-L-galactose; 1,4-beta-D-Xylan; Arabinan; N-Acetylmuramate; GDP-6-deoxy-D-talose; L-Fucose 1-phosphate; GDP-6-deoxy-D-mannose; N-Glycoloyl-neuraminate; CDP-3,6-dideoxy-D-glucose; CDP-3,6-dideoxy-D-mannose; CMP-N-glycoloylneuraminate; UDP-alpha-D-galactofuranose; beta-L-Arabinose 1-phosphate; 1-Phospho-alpha-D-galacturonate; UDP-4-dehydro-6-deoxy-D-glucose; N-Acetyl-D-mannosamine 6-phosphate; CDP-4-dehydro-3,6-dideoxy-D-glucose; N-Acetyl-alpha-D-glucosamine 1-phosphate; UDP-N-acetyl-2-amino-2-deoxy-D-glucuronate; UDP-2-acetamido-4-dehydro-2,6-dideoxyglucose; UDP-2-acetamido-4-amino-2,4,6-trideoxy-alpha-D-glucose; UDP-N-acetyl-3-(1-carboxyvinyl)-D-glucosamine; D-Glucuronate 1-phosphate; D-Glucosaminide; alpha-D-Glucosamine 1-phosphate; UDP-N-acetyl-D-mannosaminouronate; N-Acetylneuraminate 9-phosphate; D-Galactosamine 6-phosphate; UDP-6-sulfoquinovose; UDP-N-acetyl-D-galactosaminuronic acid; GDP-L-gulose; UDP-L-Ara4N; UDP-L-Ara4FN; UDP-L-Ara4O; Undecaprenyl phosphate alpha-L-Ara4FN; Undecaprenyl phosphate alpha-L-Ara4N; alpha-D-Arabinopyranose 1-phosphate; N-Acetylmuramic acid 6-phosphate; GDP-D-arabinopyranose; CDP-4-dehydro-3,6-dideoxy-D-glucose epimer; CDP-ascarylose; UDP-4-keto-rhamnose; N-Acetyl-alpha-D-galactosamine 1-phosphate; UDP-L-arabinofuranose; UDP-2,3-diacetamido-2,3-dideoxy-alpha-D-glucuronate; UDP-2,3-diacetamido-2,3-dideoxy-alpha-D-mannuronate; 1,6-Anhydro-N-acetyl-beta-muramate; UDP-2-acetamido-2,6-dideoxy-beta-L-arabino-hexos-4-ulose; UDP-4-amino-4,6-dideoxy-N-acetyl-beta-L-altrosamine; UDP-2,4-bis(acetamido)-2,4,6-trideoxy-beta-L-altropyranose; 2,4-Bis(acetamido)-2,4,6-trideoxy-beta-L-altropyranose; Pseudaminic acid; CMP-pseudaminic acid; UDP-N,N'-diacetylbacillosamine; UDP-2-acetamido-3-amino-2,3-dideoxy-alpha-D-glucuronate; UDP-2-acetamido-2-deoxy-alpha-D-ribo-hex-3-uluronate; N,N'-Diacetyllegionaminate; CMP-N,N'-diacetyllegionaminate; 2,4-Diacetamido-2,4,6-trideoxy-D-mannopyranose; GDP-4-amino-4,6-dideoxy-alpha-D-mannose; GDP-4-acetamido-4,6-dideoxy-alpha-D-mannose; 3-Deoxy-D-glycero-D-galacto-non-2-ulopyranosonate; N-Acetylmuramic acid alpha-1-phosphate; 3-Deoxy-D-glycero-D-galacto-non-2-ulopyranosonate 9-phosphate; CMP-3-deoxy-D-glycero-D-galacto-non-2-ulopyranosonate; alpha-D-Galactosamine 1-phosphate

Modules complete in this genome:
* UDP-Glc biosynthesis, Glc => UDP-Glc (M00549)
* UDP-Gal biosynthesis, Gal => UDP-Gal (M00554)
* UDP-GlcNAc biosynthesis, eukaryotes, Fru-6P => UDP-GlcNAc (M00892)
* UDP-GlcNAc biosynthesis, GlcNAc => UDP-GlcNAc (M01003)
* GDP-Man biosynthesis, Man => GDP-Man (M01015)
* GDP-Man biosynthesis, Fru-6P => GDP-Man (M01000)

Related pathways:
* Glycolysis / Gluconeogenesis; Pentose and glucuronate interconversions; Fructose and mannose metabolism; Galactose metabolism; Ascorbate and aldarate metabolism; Starch and sucrose metabolism; N-Glycan biosynthesis; Neomycin, kanamycin and gentamicin biosynthesis
